2754695.3 (emmamglass/ProbioticsAndWomensHealth): Styrene degradation
Organism: Microvirga mediterraneensis
5 reactions and 8 genes.
The model file names no subsystems; reactions are grouped by the subsystem or pathway that their identifiers have in BiGG, VMH, KEGG or MetaCyc, so a group may be only a fragment of its pathway.
Gene identifiers with a prefix, such as moc:BB934_07300, appear to be sequence matches in KEGG and can belong to other species.

1. rxn03704 (rxn03704_c), EC 1.13.11.2
   O2 + 3-Vinylcatechol => 2-Hydroxy-6-oxoocta-2,4,7-trienoate + H+  (cytosol)
   Genes: moc:BB934_07300

2. Acrylamidase (rxn38278_c), EC 3.5.1.4
   Acrylamide + H2O => NH3 + Acrylate  (cytosol)
   Genes: moc:BB934_10580 or vei:Veis_0353 or lagg:B0E33_10030

3. rxn03799 (rxn03799_c), EC 2.8.3.12
   Acrylate + Acetyl-CoA <=> Acrylyl-CoA + Acetate  (cytosol)
   Genes: moc:BB934_00305 or miv:C4E04_12980

4. NIT2 (NITRILASE 2) (rxn31354_c), EC 3.5.5.1
   NH3 + PACT => Benzyl cyanide + 2 H2O + H+  (cytosol)
   Genes: pse:NH8B_1273 or lrs:PX52LOC_04805

5. rxn03750 (rxn03750_c), EC 1.14.13.-
   NADH + O2 + H+ + 2-Hydroxyphenylacetate => H2O + NAD + Homogentisate  (cytosol)

Genes: moc:BB934_07300, moc:BB934_00305, miv:C4E04_12980, moc:BB934_10580, vei:Veis_0353, lagg:B0E33_10030, pse:NH8B_1273, lrs:PX52LOC_04805